Nucleotide metabolism > deoxynucleotide metabolism > thymidylate kinase
Arabidopsis thaliana, MapMan bin assignment (Mercator4 X4, Ensembl Plants 39)

Identifier: 6.3.4
Parent bin: Nucleotide metabolism > deoxynucleotide metabolism

Genes assigned to this bin (1):
- ZEU1 (P-loop containing nucleoside triphosphate hydrolases superfamily protein)
